# Cysteine and methionine metabolism - Aquimarina besae
KEGG pathway abez00270
Organism: Aquimarina besae (Prokaryotes > Bacteria > Bacteroidota > Aquimarina)
The steps and any description are KEGG's general ones. This genome's genes are matched to them by orthology.
Only part of this genome's gene assignments is listed here.
Class: Metabolism > Amino acid metabolism

Cysteine biosynthesis, homocysteine + serine => cysteine (module M00338, complete in this genome)
Step 1: L-Serine + L-Homocysteine => L-Cystathionine. L-Serine + L-Homocysteine <=> L-Cystathionine + H2O (R01290, EC 4.2.1.22). Catalysed by cystathionine beta-synthase: ACE94K_13620.
Step 2: L-Cystathionine <=> L-Cysteine. L-Cystathionine + H2O <=> L-Cysteine + Ammonia + 2-Oxobutanoate (R01001, EC 4.4.1.1). Catalysed by cystathionine gamma-lyase: ACE94K_18135.

Methionine biosynthesis, aspartate => homoserine => methionine (module M00017, partly present)
Step 1: L-Aspartate => 4-Phospho-L-aspartate. ATP + L-Aspartate <=> ADP + 4-Phospho-L-aspartate (R00480, EC 2.7.2.4). Catalysed by bifunctional aspartokinase / homoserine dehydrogenase 1: thrA (ACE94K_07665), thrA (ACE94K_16490).
Step 2: 4-Phospho-L-aspartate => L-Aspartate 4-semialdehyde. Reaction R02291.
Step 3: L-Aspartate 4-semialdehyde <=> L-Homoserine. L-Homoserine + NAD+ <=> L-Aspartate 4-semialdehyde + NADH + H+ (R01773, EC 1.1.1.3). Catalysed by bifunctional aspartokinase / homoserine dehydrogenase 1: thrA. Alternatively: L-Homoserine + NADP+ <=> L-Aspartate 4-semialdehyde + NADPH + H+ (R01775, EC 1.1.1.3). Catalysed by bifunctional aspartokinase / homoserine dehydrogenase 1: thrA.
Step 4: L-Homoserine <=> O-Succinyl-L-homoserine. Reaction R01777.
Step 5: O-Succinyl-L-homoserine => L-Cystathionine. Reaction R03260.
Step 6: From the product of step 3: L-Homoserine => O-Phospho-L-homoserine. ATP + L-Homoserine <=> ADP + O-Phospho-L-homoserine (R01771, EC 2.7.1.39). Catalysed by homoserine kinase: ACE94K_16495.
Step 7: O-Phospho-L-homoserine => L-Cystathionine. Reaction R13363.
Step 8: L-Cystathionine => L-Homocysteine. Reaction R01286.
Step 9: L-Homocysteine => L-Methionine. 5-Methyltetrahydrofolate + L-Homocysteine <=> Tetrahydrofolate + L-Methionine (R00946, EC 2.1.1.13). Catalysed by 5-methyltetrahydrofolate--homocysteine methyltransferase: metH (ACE94K_07735).

Methionine degradation (module M00035, partly present)
Step 1: L-Methionine => S-Adenosyl-L-methionine. Orthophosphate + Diphosphate + S-Adenosyl-L-methionine <=> ATP + L-Methionine + H2O (R00177, EC 2.5.1.6). Catalysed by S-adenosylmethionine synthetase: metK (ACE94K_07650).
Step 2: S-Adenosyl-L-methionine => S-Adenosyl-L-homocysteine. Reaction R04858.
Step 3: S-Adenosyl-L-homocysteine => L-Homocysteine. S-Adenosyl-L-homocysteine + H2O <=> Adenosine + L-Homocysteine (R00192, EC 3.13.2.1). Catalysed by adenosylhomocysteinase: ahcY (ACE94K_02400).
Step 4: L-Serine + L-Homocysteine => L-Cystathionine. Reaction R01290 (ACE94K_13620), as in step 1 of module M00338.

Further reactions
L-Serine <=> O-Acetyl-L-serine. L-Serine + Acetyl-CoA <=> O-Acetyl-L-serine + CoA (R00586, EC 2.3.1.30). Catalysed by serine O-acetyltransferase: epsC (ACE94K_15935).
L-Cysteine <=> Pyruvate. L-Cysteine + H2O <=> Hydrogen sulfide + Pyruvate + Ammonia (R00782, EC 4.4.1.1). Catalysed by cystathionine gamma-lyase: ACE94K_18135.
L-Cystine => Thiocysteine. L-Cystine + H2O <=> Pyruvate + Ammonia + Thiocysteine (R02408, EC 4.4.1.1). Catalysed by cystathionine gamma-lyase: ACE94K_18135.
O-Phospho-L-serine <=> 3-Phosphonooxypyruvate. O-Phospho-L-serine + 2-Oxoglutarate <=> 3-Phosphonooxypyruvate + L-Glutamate (R04173, EC 2.6.1.52). Catalysed by phosphoserine aminotransferase: serC (ACE94K_13960).
O-Acetyl-L-serine => S-Sulfo-L-cysteine. O-Acetyl-L-serine + Thiosulfate <=> S-Sulfo-L-cysteine + Acetate (R03132, EC 2.5.1.144). Catalysed by S-sulfo-L-cysteine synthase (O-acetyl-L-serine-dependent): cysM (ACE94K_15940).
(2R)-3-Sulfolactate <=> 3-Sulfopyruvate. (2R)-3-Sulfolactate + NAD+ <=> 3-Sulfopyruvate + NADH + H+ (R07136, EC 1.1.1.37). Catalysed by malate dehydrogenase: mdh (ACE94K_09320).

Modules complete in this genome
Cysteine biosynthesis, homocysteine + serine => cysteine (M00338)
